Organism: Beta vulgaris
Source: MapMan bin assignment (PLAZA 5.0)

Component RpoA (1):
EL10As12g24034

Component RpoB (1):
EL10As12g24016

Component RpoC1 (2):
EL10As12g24016, EL10Ac9g21013

Component RpoC2 (2):
EL10As12g24016 EL10As27g24246

MapMan bin: RNA biosynthesis > organelle machinery > RNA polymerase activities > plastid-encoded RNA polymerase (PEP) complex > core components
Identifier: 15.6.1.2.1
Parent bin: RNA biosynthesis > organelle machinery > RNA polymerase activities > plastid-encoded RNA polymerase (PEP) complex
Child terms with annotated genes: RNA biosynthesis > organelle machinery > RNA polymerase activities > plastid-encoded RNA polymerase (PEP) complex > core components > core component RpoA (1); RNA biosynthesis > organelle machinery > RNA polymerase activities > plastid-encoded RNA polymerase (PEP) complex > core components > core component RpoB (1); RNA biosynthesis > organelle machinery > RNA polymerase activities > plastid-encoded RNA polymerase (PEP) complex > core components > core component RpoC1 (2); RNA biosynthesis > organelle machinery > RNA polymerase activities > plastid-encoded RNA polymerase (PEP) complex > core components > core component RpoC2 (2)
